Organism: Ligilactobacillus aviarius. Proteins placed by automatic annotation (unreviewed entries).

Sub-pathway: isopentenyl diphosphate from 1-deoxy-D-xylulose 5-phosphate
Step 3 of 6: 4-(cytidine 5'-diphospho)-2-C-methyl-D-erythritol kinase (EC 2.7.1.148). Genes: ispE (LAV01_15520, A0A510X1X0)
  4-CDP-2-C-methyl-D-erythritol + ATP = 4-CDP-2-C-methyl-D-erythritol 2-phosphate + ADP + H(+) [RHEA:18437]

Pathway: isopentenyl diphosphate biosynthesis via DXP pathway (isoprenoid biosynthesis) in Ligilactobacillus aviarius.
